Pyruvate fermentation to lactate in Schaalia dentiphila ATCC 17982

Class: Fermentation. Proteins placed by automatic annotation (unreviewed entries).

Sub-pathway: (S)-lactate from pyruvate
Step 1 of 1: L-lactate dehydrogenase (EC 1.1.1.27). Genes: ACTODO_01579 (A7BD42)
  (S)-lactate + NAD(+) = pyruvate + NADH + H(+) [RHEA:23444]
